Lipoprotein biosynthesis (signal peptide cleavage) in Tissierella praeacuta DSM 18095

Class: Protein modification. Proteins placed by automatic annotation (unreviewed entries).

Other members. Genes: lspA (SAMN02745784_00196, A0A1M4SA07)
